Organism: Reichenbachiella agariperforans. Proteins placed by automatic annotation (unreviewed entries).

Sub-pathway: IMP from 5-formamido-1-(5-phospho-D-ribosyl)imidazole-4-carboxamide
Step 1 of 1: IMP cyclohydrolase (EC 3.5.4.10); phosphoribosylaminoimidazolecarboxamide formyltransferase (EC 2.1.2.3). Genes: purH (SAMN04488028_106189, A0A1M6TUB6)
  IMP + H2O = 5-formamido-1-(5-phospho-D-ribosyl)imidazole-4-carboxamide [RHEA:18445]
  (6R)-10-formyltetrahydrofolate + 5-amino-1-(5-phospho-beta-D-ribosyl)imidazole-4-carboxamide = 5-formamido-1-(5-phospho-D-ribosyl)imidazole-4-carboxamide + (6S)-5,6,7,8-tetrahydrofolate [RHEA:22192]

Sub-pathway: N(1)-(5-phospho-D-ribosyl)glycinamide from 5-phospho-alpha-D-ribose 1-diphosphate
Step 2 of 2: phosphoribosylamine--glycine ligase (EC 6.3.4.13). Genes: purD (SAMN04488028_102309, A0A1M6NLW8)
  5-phospho-beta-D-ribosylamine + glycine + ATP = N(1)-(5-phospho-beta-D-ribosyl)glycinamide + ADP + phosphate + H(+) [RHEA:17453]

Sub-pathway: N(2)-formyl-N(1)-(5-phospho-D-ribosyl)glycinamide from N(1)-(5-phospho-D-ribosyl)glycinamide (10-formyl THF route)
Step 1 of 1: phosphoribosylglycinamide formyltransferase 1 (EC 2.1.2.2). Genes: purN (SAMN04488028_106188, A0A1M6TUH8)
  N(1)-(5-phospho-beta-D-ribosyl)glycinamide + (6R)-10-formyltetrahydrofolate = N(2)-formyl-N(1)-(5-phospho-beta-D-ribosyl)glycinamide + (6S)-5,6,7,8-tetrahydrofolate + H(+) [RHEA:15053]

Sub-pathway: 5-amino-1-(5-phospho-D-ribosyl)imidazole from N(2)-formyl-N(1)-(5-phospho-D-ribosyl)glycinamide
Step 2 of 2: phosphoribosylformylglycinamidine cyclo-ligase (EC 6.3.3.1). Genes: SAMN04488028_102325 (A0A1M6NNA4)
  2-formamido-N(1)-(5-O-phospho-beta-D-ribosyl)acetamidine + ATP = 5-amino-1-(5-phospho-beta-D-ribosyl)imidazole + ADP + phosphate + H(+) [RHEA:23032]

Sub-pathway: 5-amino-1-(5-phospho-D-ribosyl)imidazole-4-carboxylate from 5-amino-1-(5-phospho-D-ribosyl)imidazole (N5-CAIR route)
Step 1 of 2: 5-(carboxyamino)imidazole ribonucleotide synthase (EC 6.3.4.18). Genes: purK (SAMN04488028_102229, A0A1M6NEZ1)
  5-amino-1-(5-phospho-beta-D-ribosyl)imidazole + hydrogencarbonate + ATP = 5-carboxyamino-1-(5-phospho-D-ribosyl)imidazole + ADP + phosphate + 2 H(+) [RHEA:19317]
Step 2 of 2: 5-(carboxyamino)imidazole ribonucleotide mutase (EC 5.4.99.18). Genes: purE (SAMN04488028_102230, A0A1M6NEQ4)
  5-carboxyamino-1-(5-phospho-D-ribosyl)imidazole + H(+) = 5-amino-1-(5-phospho-D-ribosyl)imidazole-4-carboxylate [RHEA:13193]

Sub-pathway: 5-amino-1-(5-phospho-D-ribosyl)imidazole-4-carboxamide from 5-amino-1-(5-phospho-D-ribosyl)imidazole-4-carboxylate
Step 1 of 2: phosphoribosylaminoimidazolesuccinocarboxamide synthase (EC 6.3.2.6). Genes: purC (SAMN04488028_10442, A0A1M6R530)
  5-amino-1-(5-phospho-D-ribosyl)imidazole-4-carboxylate + L-aspartate + ATP = (2S)-2-[5-amino-1-(5-phospho-beta-D-ribosyl)imidazole-4-carboxamido]succinate + ADP + phosphate + 2 H(+) [RHEA:22628]
Step 2 of 2: adenylosuccinate lyase (EC 4.3.2.2). Genes: SAMN04488028_106114 (A0A1M6TNF2)
  (2S)-2-[5-amino-1-(5-phospho-beta-D-ribosyl)imidazole-4-carboxamido]succinate = 5-amino-1-(5-phospho-beta-D-ribosyl)imidazole-4-carboxamide + fumarate [RHEA:23920]
  N(6)-(1,2-dicarboxyethyl)-AMP = fumarate + AMP [RHEA:16853]

Sub-pathway: formate from 10-formyl-5,6,7,8-tetrahydrofolate
Step 1 of 1: formyltetrahydrofolate deformylase (EC 3.5.1.10). Genes: purU (SAMN04488028_101554, A0A1M6KFA9)
  (6R)-10-formyltetrahydrofolate + H2O = (6S)-5,6,7,8-tetrahydrofolate + formate + H(+) [RHEA:19833]

Pathway: IMP biosynthesis via de novo pathway (purine metabolism) in Reichenbachiella agariperforans.
